Streptococcus intermedius C270
==============================

Carbohydrate-active enzymes of this genome, by CAZy family (locus or protein name [GenBank protein]).
Taxonomy ID: 862966
Lineage: cellular organisms; Bacteria; Bacillati; Bacillota; Bacilli; Lactobacillales; Streptococcaceae; Streptococcus; Streptococcus anginosus group; Streptococcus intermedius
Glycoside Hydrolases (GH) in 31 proteins; GlycosylTransferases (GT) in 24 proteins; Polysaccharide Lyases (PL) in 2 proteins; Carbohydrate Esterases (CE) in 2 proteins; Carbohydrate-Binding Modules (CBM) in 15 proteins

GH1
  SII_0436 (LacG) [AGU77625.1]
  SII_1481 [AGU78645.1]
  SII_0261 [AGU77466.1]
  SII_0267 (fragment) [AGU77472.1]
  SII_1147 (CelA) [AGU78322.1]
GH2+CBM32+GH20
  SII_0432 (LacZ) [AGU77621.1]
GH13
  SII_0874 (AmY) [AGU78052.1]
  SII_0272 (DexB) [AGU77477.1]
  SII_1262 (TreA) [AGU78436.1]
GH20
  SII_1088 [AGU78263.1]
GH23
  SII_0792 [AGU77974.1]
GH25
  SII_1045 [AGU78220.1]
  SII_1052 [AGU78227.1]
GH32
  SII_1490 (ScrB) [AGU78654.1]
GH35
  SII_0069 [AGU77281.1]
GH38
  SII_1090 [AGU78265.1]
GH73
  SII_0908 [AGU78085.1]
GH77
  SII_1785 (MalQ) [AGU78927.1]
GH85+CBM32
  SII_1093 [AGU78268.1]
GH88
  SII_1526 [AGU78690.1]
GH92
  SII_1092 [AGU78267.1]
GH125
  SII_1091 [AGU78266.1]
GH170
  SII_0099 [AGU77310.1]
GT2
  SII_0965 (RgpB) [AGU78142.1]
  SII_1746 [AGU78889.1]
  SII_0972 [AGU78149.1]
  SII_0283 [AGU77488.1]
  SII_0977 [AGU78154.1]
GT2+GT4
  SII_0969 [AGU78146.1]
GT4
  SII_0966 (RgpA) [AGU78143.1]
  SII_1582 [AGU78744.1]
  SII_1747 [AGU78890.1]
  SII_0949 [AGU78126.1]
  SII_0950 [AGU78127.1]
  SII_0967 [AGU78144.1]
GT5
  SII_0466 (GlgA) [AGU77655.1]
GT8
  SII_0973 [AGU78150.1]
GT28
  SII_1277 (MurG) [AGU78451.1]
GT35
  SII_1784 [AGU78926.1]
  SII_0467 (GlgP) [AGU77656.1]
GT51
  SII_1333 (Pbp1A) [AGU78507.1]
  SII_0129 [AGU77340.1]
  SII_1670 [AGU78830.1]
GT119
  SII_1051 [AGU78226.1]
  SII_1121 (RodA) [AGU78296.1]
GTnc
  SII_0970 [AGU78147.1]
PL12
  SII_1521 [AGU78685.1]
CE4
  SII_0600 [AGU77787.1]
CE9
  SII_1390 (NagA) [AGU78561.1]
CBM16+GH16
  SII_0254 [AGU77459.1]
CBM40+GH33
  neuraminidase (NanA) [AGU77248.1]
CBM41+CBM41+CBM48+GH13
  SII_1592 (Pula2) [AGU78754.1]
CBM41+CBM48+GH13
  SII_0753 (PulA) [AGU77936.1]
CBM48+GH13
  SII_0463 (GlgB) [AGU77652.1]
CBM50
  SII_1665 [AGU78825.1]
  SII_1844 [AGU78985.1]
CBM50+GHnc
  SII_1848 [AGU78989.1]
CBM68+CBM48+GH13
  SII_1791 (Pula1) [AGU78933.1]
CBM70+PL8
  SII_1533 [AGU78697.1]